Terpenoid backbone biosynthesis in unclassified Ruminococcus (metagenomic species pangenome msp_0451)
Subsystem of Gut microbiome atlas model msp_0451, a genome-scale metabolic model of unclassified Ruminococcus (metagenomic species pangenome msp_0451). It holds 16 reactions.
The model file names no subsystems; reactions are grouped by the subsystem or pathway that their identifiers have in BiGG, VMH, KEGG or MetaCyc, so a group may be only a fragment of its pathway.

1. (R)-Mevalonate:NAD+ oxidoreductase (CoA-acetylating) (rxn01500), EC 1.1.1.88
   2 NAD + CoA + Mevalonic acid ⇌ 2 NADH + 2 H+ + HMG-CoA  (cytosol)

2. ATP:(R)-5-phosphomevalonate phosphotransferase (rxn02322), EC 2.7.4.2
   ATP + 5-phosphomevalonate ⇌ ADP + 5-diphosphomevalonate  (cytosol)

3. ATP:(R)-5-diphosphomevalonate carboxy-lyase (dehydrating) (rxn00829), EC 4.1.1.33
   ATP + 5-diphosphomevalonate → ADP + Phosphate + CO2 + Isopentenyldiphosphate  (cytosol)

4. Isopentenyl-diphosphate delta3-delta2-isomerase (rxn00830), EC 5.3.3.2
   Isopentenyldiphosphate ⇌ DMAPP  (cytosol)

5. Dimethylallyl-diphosphate:isopentenyl-diphosphate (rxn01213), EC 2.5.1.1, 2.5.1.10, 2.5.1.29
   Isopentenyldiphosphate + DMAPP → PPi + Geranyldiphosphate  (cytosol)

6. Geranyl-diphosphate:isopentenyl-diphosphate geranyltrans-transferase (rxn01466), EC 2.5.1.1, 2.5.1.10, 2.5.1.29
   Isopentenyldiphosphate + Geranyldiphosphate → PPi + Farnesyldiphosphate  (cytosol)

7. trans,trans-Farnesyl-diphosphate:isopentenyl-diphosphate (rxn01486), EC 2.5.1.29
   Isopentenyldiphosphate + Farnesyldiphosphate → PPi + Geranylgeranyl diphosphate  (cytosol)

8. decaprenyl synthase (rxn10785), EC 2.5.1.91
   7 Isopentenyldiphosphate + Farnesyldiphosphate → 7 PPi + all trans Decaprenyl diphosphate  (cytosol)

9. di-trans,poly-cis-Decaprenyl-diphosphate:isopentenyl-diphosphate (rxn04308), EC 2.5.1.31
   7 Isopentenyldiphosphate + trans,trans,cis-Geranylgeranyl diphosphate → 7 PPi + Bactoprenyl diphosphate  (cytosol)

10. CTP: 2-C-Methyl-D-erythritol 4-phosphate cytidylyltransferase (rxn03907), EC 2.7.7.60
   CTP + 2-C-methyl-D-erythritol4-phosphate ⇌ PPi + 4--cytidine5-diphospho-2-C-methyl-D-erythritol  (cytosol)

11. ATP: 4-(Cytidine 5'-diphospho)-2-C-methyl-D-erythritol (rxn03908), EC 2.7.1.148
   ATP + 4--cytidine5-diphospho-2-C-methyl-D-erythritol ⇌ ADP + 2-phospho-4--cytidine5-diphospho-2-C-methyl-D-erythritol  (cytosol)

12. 2-Phospho-4-(cytidine 5'-diphospho)-2-C-methyl-D-erythritol (rxn03910), EC 4.6.1.12
   CMP + 2-C-methyl-D-erythritol2-4-cyclodiphosphate → 2-phospho-4--cytidine5-diphospho-2-C-methyl-D-erythritol  (cytosol)

13. 1-Deoxy-D-xylulose-5-phosphate isomeroreductase (rxn03958), EC 1.1.1.267
   NADP + 2-C-methyl-D-erythritol4-phosphate ⇌ NADPH + H+ + 1-deoxy-D-xylulose5-phosphate  (cytosol)

14. (E)-4-hydroxy-3-methylbut-2-en-1-yl-diphosphate:oxidized ferredoxinoxidoreductase (hydrating) (rxn14070), EC 1.17.7.1
   2-C-methyl-D-erythritol2-4-cyclodiphosphate + 2 Reducedferredoxin ⇌ H2O + 1-Hydroxy-2-methyl-2-butenyl 4-diphosphate + 2 Oxidizedferredoxin  (cytosol)

15. isopentenyl-diphosphate:NAD(P)+ oxidoreductase (rxn04113), EC 1.17.1.2
   NADPH + H+ + 1-Hydroxy-2-methyl-2-butenyl 4-diphosphate → H2O + NADP + Isopentenyldiphosphate  (cytosol)

16. 1-hydroxy-2-methyl-2-(E)-butenyl 4-diphosphate reductase (dmpp) (rxn08352), EC 1.17.1.2
   NADH + H+ + 1-Hydroxy-2-methyl-2-butenyl 4-diphosphate → H2O + NAD + DMAPP  (cytosol)